NADH dehydrogenase in Larkinella insperata LMG22510

Genome GCF_026248825.1 (Bacteroidota); 14 of 15 orthologous groups present.

- NuoB, NADH:ubiquinone oxidoreductase 20 kD subunit (chain B) or related Fe-S oxidoreductase (COG0377; EC 7.1.1.2): OQ371_RS05565 (WP_265992796.1, 181 aa), OQ371_RS12460 (WP_265994095.1, 181 aa)
  a ubiquinone + NADH + 5 H(+)(in) = a ubiquinol + NAD(+) + 4 H(+)(out)
- NuoD, NADH:ubiquinone oxidoreductase 49 kD subunit (chain D) (COG0649; EC 7.1.1.2): OQ371_RS05555 (WP_265992794.1, 415 aa), OQ371_RS09745 (WP_265993577.1, 411 aa)
  a ubiquinone + NADH + 5 H(+)(in) = a ubiquinol + NAD(+) + 4 H(+)(out)
- NuoK, NADH:ubiquinone oxidoreductase subunit 11 or 4L (chain K) (COG0713; EC 7.1.1.2): OQ371_RS06335 (WP_265992941.1, 115 aa), OQ371_RS10150 (WP_265993646.1, 102 aa)
  a ubiquinone + NADH + 5 H(+)(in) = a ubiquinol + NAD(+) + 4 H(+)(out)
- NuoA, NADH:ubiquinone oxidoreductase subunit 3 (chain A) (COG0838; EC 7.1.1.2): OQ371_RS05570 (WP_265992797.1, 123 aa), OQ371_RS12455 (WP_265994094.1, 154 aa)
  a ubiquinone + NADH + 5 H(+)(in) = a ubiquinol + NAD(+) + 4 H(+)(out)
- NuoJ, NADH:ubiquinone oxidoreductase subunit 6 (chain J) (COG0839; EC 7.1.1.2): OQ371_RS05525 (WP_265992788.1, 172 aa), OQ371_RS10155 (WP_265993647.1, 174 aa)
  a ubiquinone + NADH + 5 H(+)(in) = a ubiquinol + NAD(+) + 4 H(+)(out)
- NuoC, NADH:ubiquinone oxidoreductase 27 kD subunit (chain C) (COG0852; EC 7.1.1.2): OQ371_RS05560 (WP_265992795.1, 167 aa), OQ371_RS12470 (WP_265994097.1, 165 aa)
  a ubiquinone + NADH + 5 H(+)(in) = a ubiquinol + NAD(+) + 4 H(+)(out)
- NuoH, NADH:ubiquinone oxidoreductase subunit 1 (chain H) (COG1005; EC 7.1.1.2): OQ371_RS01525 (WP_265991910.1, 360 aa), OQ371_RS05535 (WP_265992790.1, 383 aa)
  a ubiquinone + NADH + 5 H(+)(in) = a ubiquinol + NAD(+) + 4 H(+)(out)
- NuoN, NADH:ubiquinone oxidoreductase subunit 2 (chain N) (COG1007; EC 7.1.1.2): OQ371_RS06320 (WP_265992938.1, 463 aa), OQ371_RS12110 (WP_265994028.1, 507 aa)
  a ubiquinone + NADH + 5 H(+)(in) = a ubiquinol + NAD(+) + 4 H(+)(out)
- NuoM, NADH:ubiquinone oxidoreductase subunit 4 (chain M) (COG1008; EC 7.1.1.2): OQ371_RS06325 (WP_265992939.1, 484 aa), OQ371_RS11385 (WP_265993889.1, 553 aa)
  a ubiquinone + NADH + 5 H(+)(in) = a ubiquinol + NAD(+) + 4 H(+)(out)
- NuoL, Membrane H+-translocase/NADH:ubiquinone oxidoreductase subunit 5 (chain L)/Multisubunit Na+/H+ antiporter, MnhA subunit (COG1009; EC 7.1.1.2): OQ371_RS06330 (WP_265992940.1, 637 aa), OQ371_RS11390 (WP_265993890.1, 638 aa)
  a ubiquinone + NADH + 5 H(+)(in) = a ubiquinol + NAD(+) + 4 H(+)(out)
- NuoG, NADH dehydrogenase/NADH:ubiquinone oxidoreductase 75 kD subunit (chain G) (COG1034; EC 7.1.1.2): OQ371_RS05540 (WP_265992791.1, 361 aa)
  a ubiquinone + NADH + 5 H(+)(in) = a ubiquinol + NAD(+) + 4 H(+)(out)
- NuoI, Formate hydrogenlyase subunit 6/NADH:ubiquinone oxidoreductase 23 kD subunit (chain I) (COG1143; EC 7.1.1.2): OQ371_RS05530 (WP_265992789.1, 187 aa), OQ371_RS10160 (WP_265993648.1, 538 aa)
  a ubiquinone + NADH + 5 H(+)(in) = a ubiquinol + NAD(+) + 4 H(+)(out)
- NuoF, NADH:ubiquinone oxidoreductase, NADH-binding 51 kD subunit (chain F) (COG1894; EC 7.1.1.2): OQ371_RS05545 (WP_265992792.1, 446 aa)
  a ubiquinone + NADH + 5 H(+)(in) = a ubiquinol + NAD(+) + 4 H(+)(out)
- NuoE, NADH:ubiquinone oxidoreductase 24 kD subunit (chain E) (COG1905; EC 7.1.1.2): OQ371_RS05550 (WP_265992793.1, 165 aa)
  a ubiquinone + NADH + 5 H(+)(in) = a ubiquinol + NAD(+) + 4 H(+)(out)
Not found in this genome: NDUFA12 (COG3761)
